Hippo signaling pathway - fly - Mirounga leonina (Southern elephant seal)
KEGG pathway mlx04391
Organism: Mirounga leonina (Southern elephant seal) (Eukaryotes > Animals > Mammals > Carnivora)
Projected from a reference pathway through KEGG orthologs, so not all of it need apply to this organism.
Class: Environmental Information Processing > Signal transduction

Hippo signaling is an evolutionarily conserved signaling pathway that controls organ size during development from flies to humans. The core of the drosophila pathway is a kinase cascade consisting of four proteins including Hippo, Salvador, Warts and Mats. Upon activation by stimuli such as high cell density in cell culture, the Hippo pathway kinase cascade phosphorylates and inhibits the transcriptional co-activator Yorkie, thereby promoting cell apoptosis and restricting organ size overgrowth. When the Hippo pathway is inactivated, Yorkie translocates into the nucleus to bind to transcriptional factors to promote cell growth and proliferation.

## Interactions and regulation (reference wiring, genes placed by orthology)
- FJX1 inhibits DCHS1/DCHS2.
- DCHS1/DCHS2 binds FAT4.
- 117998682 [CSNK1E] activates FAT4 by phosphorylation.
- LIX1L activates FAT4.
- LLGL1/LLGL2 inhibits PRKCI.
- PRKCI indirectly activates RASSF2/RASSF4.
- RASSF2/RASSF4 inhibits STK3.
- STK3 activates LATS1/LATS2 and MOB1A/MOB1B by phosphorylation.
- LATS1/LATS2 inhibits YAP1 by phosphorylation.
- ACTB/ACTG1 indirectly inhibits LATS1/LATS2.
- RERE binds FAT4.
- FJX1 activates FAT4.
- TP63 activates STK3.
- MAPK8/MAPK9/118010368 [JNK] indirectly inhibits LATS1/LATS2.
- NF2 binds WWC1.
- NF2 activates SAV1.
- WWC1 activates SAV1.
- The complex of YAP1 + TEAD2 group (TEAD2, TEAD3, TEAD1, TEAD4) induces expression of CCNE2/CCNE1, MYC, WWC1, FJX1, CRB1/CRB2 and WNT1.
- CRB1/CRB2 binds CRB1/CRB2.
- AJUBA/LIMD1/WTIP inhibits SAV1 and LATS1/LATS2.
- LLGL1/LLGL2 indirectly inhibits YAP1.
- The complex of TSHZ1/TSHZ3/TSHZ2 + YAP1 induces expression of MYC.

## Genes
- WNT1 (118008496): proto-oncogene Wnt-1 [K03209]
- PPP2R1A (117998379): serine/threonine-protein phosphatase 2A 65 kDa regulatory subunit A alpha isoform isoform X1 [K03456]
- PPP2R1B (118013220): serine/threonine-protein phosphatase 2A 65 kDa regulatory subunit A beta isoform isoform X1 [K03456]
- PARD3 (118026623): partitioning defective 3 homolog isoform X1 [K04237]
- PPP2R2D (117997823): serine/threonine-protein phosphatase 2A 55 kDa regulatory subunit B delta isoform isoform X1 [K04354]
- PPP2R2C (118010733): protein phosphatase 2, regulatory subunit B, gamma [K04354]
- PPP2R2B (118016779): serine/threonine-protein phosphatase 2A 55 kDa regulatory subunit B beta isoform isoform X1 [K04354]
- PPP2R2A (118022103): serine/threonine-protein phosphatase 2A 55 kDa regulatory subunit B alpha isoform isoform X1 [K04354]
- MYC (118015212): myc proto-oncogene protein [K04377]
- PPP2CB (118009990): serine/threonine-protein phosphatase 2A catalytic subunit beta isoform [K04382; EC 3.1.3.16]
- PPP2CA (118016640): serine/threonine-protein phosphatase 2A catalytic subunit alpha isoform [K04382; EC 3.1.3.16]
- STK3 (118015058): serine/threonine-protein kinase 3 isoform X1 [K04412]
- 118010368: mitogen-activated protein kinase 10 isoform X1 [K04440; EC 2.7.11.24]
- MAPK8 (118022776): mitogen-activated protein kinase 8 isoform X1 [K04440; EC 2.7.11.24]
- MAPK9 (118026506): mitogen-activated protein kinase 9 isoform X1 [K04440; EC 2.7.11.24]
- SMAD1 (118022276): mothers against decapentaplegic homolog 1 isoform X1 [K04676]
- RERE (118020041): arginine-glutamic acid dipeptide repeats protein isoform X1 [K05628]
- ACTB (117999316): actin, cytoplasmic 1 [K05692]
- ACTG1 (118024176): actin, cytoplasmic 2 [K05692]
- PRKCI (118006199): protein kinase C iota type [K06069; EC 2.7.11.13]
- PALS1 (118002126): MAGUK p55 subfamily member 5 isoform X1 [K06091]
- PARD6G (118004760): partitioning defective 6 homolog gamma [K06093]
- PARD6A (118023665): partitioning defective 6 homolog alpha isoform X1 [K06093]
- PARD6B (118023971): partitioning defective 6 homolog beta [K06093]
- LLGL1 (118000141): lethal(2) giant larvae protein homolog 1 isoform X1 [K06094]
- LLGL2 (118024269): LLGL scribble cell polarity complex component 2 [K06094]
- MPDZ (117999069): multiple PDZ domain protein [K06095]
- CCNE2 (118015032): G1/S-specific cyclin-E2 [K06626]
- CCNE1 (118022752): G1/S-specific cyclin-E1 [K06626]
- YWHAE (118025227): 14-3-3 protein epsilon isoform X1 [K06630]
- MOB1A (118007961): MOB kinase activator 1 [K06685]
- MOB1B (118010468): MOB kinase activator 1 [K06685]
- LATS1 (118001054): serine/threonine-protein kinase LATS1 [K08791; EC 2.7.11.1]
- LATS2 (118009595): serine/threonine-protein kinase LATS2 [K08791; EC 2.7.11.1]
- 117998682: casein kinase I isoform X1 [K08960; EC 2.7.11.1]
- TSHZ1 (118004714): teashirt homolog 1 [K09236]
- TSHZ3 (118022748): teashirt homolog 3 [K09236]
- TSHZ2 (118023981): teashirt homolog 2 [K09236]
- TEAD2 (117998298): transcriptional enhancer factor TEF-4 isoform X1 [K09448]
- TEAD3 (118000887): transcriptional enhancer factor TEF-5 [K09448]
- TEAD1 (118004228): transcriptional enhancer factor TEF-1 isoform X1 [K09448]
- TEAD4 (118025775): transcriptional enhancer factor TEF-3 isoform X1 [K09448]
- RASSF2 (118011274): Ras association domain-containing protein 2/4 [K09851]
- RASSF4 (118023037): Ras association domain-containing protein 2/4 [K09851]
- TP63 (118006940): tumor protein 63 isoform X1 [K10149]
- DLG1 (118006967): disks large homolog 1 isoform X1 [K12076]
- SCRIB (118015284): protein scribble homolog isoform X1 [K16175]
- 118001153: 14-3-3 protein beta/theta/zeta [K16197]
- 118007304: 14-3-3 protein beta/theta/zeta [K16197]
- 118007361: 14-3-3 protein beta/theta/zeta [K16197]
- YWHAQ (118007388): 14-3-3 protein theta [K16197]
- YWHAB (118011520): 14-3-3 protein beta/alpha [K16197]
- YWHAZ (118015079): 14-3-3 protein zeta/delta [K16197]
- DCHS1 (118003934): protocadherin-16/23 [K16507]
- DCHS2 (118022536): protocadherin-16/23 [K16507]
- FAT4 (118022342): protocadherin Fat 4 [K16669]
- LIX1L (118000266): LIX1-like protein [K16673]
- FJX1 (118015765): four-jointed box protein 1 [K16674]
- LPP (118006934): lipoma-prefererred partner [K16676]
- CRB1 (118013692): protein crumbs [K16681]
- CRB2 (118018197): protein crumbs [K16681]
- AJUBA (118003119): LIM domain-containing protein ajuba isoform X1 [K16682]
- LIMD1 (118005961): LIM domain-containing protein 1 [K16682]
- WTIP (118022709): Wilms tumor protein 1-interacting protein [K16682]
- NF2 (118018633): merlin isoform X1 [K16684]
- WWC1 (118016494): protein KIBRA [K16685]
- SAV1 (118002158): scaffold protein salvador [K16686]
- YAP1 (118013142): transcriptional coactivator YAP1 [K16687]
- DLG5 (118022122): discs large protein 5 [K24050]
